Methylglyoxal degradation in Brucella microti CCM 4915

Class: Secondary metabolite metabolism. Proteins placed by automatic annotation (unreviewed entries).

Sub-pathway: (R)-lactate from methylglyoxal
Step 2 of 2: hydroxyacylglutathione hydrolase (EC 3.1.2.6). Genes: gloB (BMI_I1958, C7LEG5)
  an S-(2-hydroxyacyl)glutathione + H2O = a 2-hydroxy carboxylate + glutathione + H(+) [RHEA:21864]
